A KEGG organism pathway
Organism: Formica exsecta (narrow-headed ant) (Eukaryotes > Animals > Insects > Hymenoptera)
Projected from a reference pathway through KEGG orthologs, so not all of it need apply to this organism.

Genes:
* CkIIbeta (115245198): casein kinase II subunit beta isoform X1 [K03115]
* CkIIalpha (115236753): casein kinase II subunit alpha isoform X1 [K03097; EC 2.7.11.1]
* Mat89Ba (115242283): nucleolar protein 6 isoform X1 [K14544]
* 115244241: ribosomal RNA-processing protein 7 homolog A [K14545]
* 115239645: WD repeat-containing protein 43 [K14546]
* l(3)72Dn (115240806): U3 small nucleolar RNA-associated protein 4 homolog isoform X1 [K14548]
* 115236303: U3 small nucleolar RNA-associated protein 15 homolog [K14549]
* l(2)k09022 (115241533): HEAT repeat-containing protein 1 [K14550]
* l(2)05287 (115241939): WD repeat-containing protein 75 [K14552]
* wcd (115246310): U3 small nucleolar RNA-associated protein 18 homolog isoform X1 [K14553]
* 115245496: WD repeat-containing protein 36 [K14554]
* 115237020: transducin beta-like protein 3 [K14555]
* 115241594: WD repeat-containing protein 3 [K14556]
* 115240195: U3 small nucleolar RNA-associated protein 6 homolog [K14557]
* 115235799: periodic tryptophan protein 2 homolog [K14558]
* 115239405: U3 small nucleolar ribonucleoprotein protein MPP10 [K14559]
* 115240046: U3 small nucleolar ribonucleoprotein protein IMP3 [K14560]
* 115238663: U3 small nucleolar ribonucleoprotein protein IMP4 [K14561]
* Fib (115236010): rRNA 2'-O-methyltransferase fibrillarin [K14563; EC 2.1.1.-]
* Nop56 (115244964): nucleolar protein 56 [K14564]
* nop5 (115241302): nucleolar protein 58 [K14565]
* hoip (115235905): NHP2-like protein 1 [K12845]
* Nop60B (115234194): H/ACA ribonucleoprotein complex subunit 4 [K11131; EC 5.4.99.-]
* 115235403: H/ACA ribonucleoprotein complex subunit 4-like [K11131; EC 5.4.99.-]
* NHP2 (115236050): H/ACA ribonucleoprotein complex subunit 2-like protein [K11129]
* Gar1 (115234386): H/ACA ribonucleoprotein complex subunit 1 isoform X1 [K11128]
* Nop10 (115232695): H/ACA ribonucleoprotein complex subunit 3 [K11130]
* Bka (115238122): rRNA-processing protein FCF1 homolog [K14566]
* 115241325: U3 small nucleolar RNA-associated protein 14 homolog C [K14567]
* drosha (115244570): LOW QUALITY PROTEIN: ribonuclease 3-like [K03685; EC 3.1.26.3]
* 115238550: ribosomal RNA small subunit methyltransferase NEP1-like [K14568; EC 2.1.1.260]
* 115238575: ribosomal RNA small subunit methyltransferase NEP1-like [K14568; EC 2.1.1.260]
* 115245216: ribosome biogenesis protein BMS1 homolog [K14569]
* l(1)G0020 (115236340): RNA cytidine acetyltransferase [K14521; EC 2.3.1.-]
* Rtc1 (115245455): LOW QUALITY PROTEIN: RNA 3'-terminal phosphate cyclase-like protein [K11108]
* Pop1 (115233490): ribonucleases P/MRP protein subunit POP1 [K01164; EC 3.1.26.5]
* 115235509: uncharacterized protein LOC115235509 [K14523; EC 3.1.26.5]
* Pop4 (115234935): ribonuclease P protein subunit p29 [K03538; EC 3.1.26.5]
* Pop5 (115234354): ribonuclease P/MRP protein subunit POP5 [K03537; EC 3.1.26.5]
* Rpp20 (115245542): ribonuclease P protein subunit p20 [K14527; EC 3.1.26.5]
* Rpp30 (115234747): ribonuclease P protein subunit p30 [K03539; EC 3.1.26.5]
* 115233453: ribonuclease P protein subunit p40-like [K14530; EC 3.1.26.5]
* Rexo5 (115234411): RNA exonuclease 5 isoform X1 [K14570; EC 3.1.-.-]
* 115237760: RNA exonuclease 1 homolog [K14570; EC 3.1.-.-]
* 115245467: RNA exonuclease 1 homolog isoform X1 [K14570; EC 3.1.-.-]
* 115237114: probable oligoribonuclease isoform X1 [K13288; EC 3.1.-.-]
* 115246393: probable oligoribonuclease isoform X1 [K13288; EC 3.1.-.-]
* pcm (115236182): 5'-3' exoribonuclease 1 isoform X1 [K12618; EC 3.1.13.-]
* Rat1 (115237769): 5'-3' exoribonuclease 2 homolog [K12619; EC 3.1.13.-]
* Non1 (115240155): nucleolar GTP-binding protein 1 [K06943]
* Ns2 (115240510): nucleolar GTP-binding protein 2 [K14537]
* Ns1 (115244588): guanine nucleotide-binding protein-like 3 homolog isoform X1 [K14538]
* smid (115243346): nuclear valosin-containing protein-like [K14571]
* 115244543: midasin isoform X1 [K14572]
* 115236349: RNA-binding protein 28 [K14573]
* 115233436: RNA-binding protein NOB1 [K11883]
* Ran (115243565): GTP-binding nuclear protein Ran [K07936]
* emb (115238368): exportin-1 [K14290]
* Nmd3 (115240962): 60S ribosomal export protein NMD3 [K07562]
* 115234727: nuclear RNA export factor 1-like [K14284]
* nxf2 (115235788): nuclear RNA export factor 1 [K14284]
* 115238065: nuclear RNA export factor 1-like [K14284]
* 115238685: nuclear RNA export factor 1-like [K14284]
* Nxt1 (115239818): NTF2-related export protein isoform X1 [K14285]
* eIF6 (115246359): eukaryotic translation initiation factor 6 [K03264]
* 115242706: ribosome maturation protein SBDS-like isoform X1 [K14574]
* 115242707: ribosome maturation protein SBDS-like [K14574]
* 115243224: ribosome maturation protein SBDS-like [K14574]
* 115243632: ribosome maturation protein SBDS-like [K14574]
* 115238399: elongation factor-like GTPase 1 [K14536; EC 3.6.5.-]
* Ns3 (115245173): large subunit GTPase 1 homolog [K14539; EC 3.6.1.-]
* 115241644: ATPase family protein 2 homolog [K14575]
* Ak6 (115245819): adenylate kinase isoenzyme 6 [K18532; EC 2.7.4.3]
* RIOK1 (115242966): serine/threonine-protein kinase RIO1-like [K07178; EC 2.7.11.1]
* RIOK2 (115238637): serine/threonine-protein kinase RIO2 [K07179; EC 2.7.11.1]
* 115241714: small subunit ribosomal RNA [K01979]
* 115245381: small subunit ribosomal RNA [K01979]
* 115240851: 5.8S ribosomal RNA [K01986]
* 115241713: 5.8S ribosomal RNA [K01986]
* 115242547: 5.8S ribosomal RNA [K01986]
* 115245380: 5.8S ribosomal RNA [K01986]
* 115245425: 5.8S ribosomal RNA [K01986]
* 115233055: 5S ribosomal RNA [K01981]
* 115233159: 5S ribosomal RNA [K01981]
* 115236048: 5S ribosomal RNA [K01981]
* 115236870: 5S ribosomal RNA [K01981]
* 115236871: 5S ribosomal RNA [K01981]
* 115236872: 5S ribosomal RNA [K01981]
* 115236873: 5S ribosomal RNA [K01981]
* 115238573: 5S ribosomal RNA [K01981]
* 115241666: 5S ribosomal RNA [K01981]
* 115241922: 5S ribosomal RNA [K01981]
* 115242598: 5S ribosomal RNA [K01981]
* 115244017: 5S ribosomal RNA [K01981]
* 115241787: small nucleolar RNA U3 [K14483]
* 115241788: small nucleolar RNA U3 [K14483]
* 115241789: small nucleolar RNA U3 [K14483]

The pathway described above: Ribosome biogenesis in eukaryotes - Formica exsecta (narrow-headed ant)
KEGG pathway fex03008
Class: Genetic Information Processing > Translation

Ribosomes are the cellular factories responsible for making proteins. In eukaryotes, ribosome biogenesis involves the production and correct assembly of four rRNAs and about 80 ribosomal proteins. It requires hundreds of factors not present in the mature particle. In the absence of these proteins, ribosome biogenesis is stalled and cell growth is terminated even under optimal growth conditions. The primary pre-rRNA transcript is assembled into the 90S pre-ribosome, which contains both 40S and 60S assembly factors. Within this complex, the pre-rRNA is cleaved. pre-60S ribosomes are subjected to several sequential processing steps in the nucleoplasm involving numerous assembly intermediates before it is exported to the cytoplasm and matured into the 60S ribosomal subunit. The pre-40S ribosome is matured to the small ribosomal subunit in the cytoplasm by cleavage.
